Complex: Predicted complex BCL7A-MRTFA-MRTFB-SPIRE2
Organism: Homo sapiens
Complex Portal accession: CPX-23037

Components:
1. BCL7A (B-cell CLL/lymphoma 7 protein family member A, UniProt Q4VC05)
2. SPIRE2 (Protein spire homolog 2, UniProt Q8WWL2)
3. MRTFA (Myocardin-related transcription factor A, UniProt Q969V6)
4. MRTFB (Myocardin-related transcription factor B, UniProt Q9ULH7)

hu.MAP: huMAP3_02462.1
Evidence: machine learning method evidence used in automatic assertion (ECO:0008004)